Siroheme biosynthesis in Natribacillus halophilus

Class: Porphyrin-containing compound metabolism. Proteins placed by automatic annotation (unreviewed entries).

Other members. Genes: SAMN04488123_10590 (A0A1G8MXL4)
